Galactose metabolism - Sphingobium sp. TKS
KEGG pathway spht00052
Organism: Sphingobium sp. TKS (Prokaryotes > Bacteria > Alphaproteobacteria > Sphingobium)
Derived from the reference map by orthology, which does not show that the pathway is active here.
Class: Metabolism > Carbohydrate metabolism

## Galactose degradation, Leloir pathway, galactose => alpha-D-glucose-1P (module M00632, partly present)
1) D-Galactose <=> alpha-D-Galactose (R10619, EC 5.1.3.3). Catalysed by aldose 1-epimerase: K426_04610.
2) alpha-D-Galactose => alpha-D-Galactose 1-phosphate. Reaction R01092. No gene is listed for this step.
3) alpha-D-Galactose 1-phosphate + UDP-glucose <=> UDP-alpha-D-galactose + D-Glucose 1-phosphate. Reaction R00955. No gene is listed for this step.
4) UDP-alpha-D-galactose <=> UDP-glucose. UDP-glucose <=> UDP-alpha-D-galactose (R00291, EC 5.1.3.2). Catalysed by UDP-glucose 4-epimerase: K426_14170, K426_20800.

## Further reactions
2-Dehydro-3-deoxy-D-galactonate => 2-Dehydro-3-deoxy-6-phospho-D-galactonate. ATP + 2-Dehydro-3-deoxy-D-galactonate <=> ADP + 2-Dehydro-3-deoxy-6-phospho-D-galactonate (R03387, EC 2.7.1.58). Catalysed by 2-dehydro-3-deoxygalactonokinase: K426_16880.
2-Dehydro-3-deoxy-6-phospho-D-galactonate => D-Glyceraldehyde 3-phosphate. 2-Dehydro-3-deoxy-6-phospho-D-galactonate <=> Pyruvate + D-Glyceraldehyde 3-phosphate (R01064, EC 4.1.2.21). Catalysed by 2-dehydro-3-deoxyphosphogalactonate aldolase: K426_16875.
D-Tagatose 6-phosphate <=> D-Tagatose 1,6-bisphosphate. D-Tagatose 6-phosphate + ATP <=> D-Tagatose 1,6-bisphosphate + ADP (R03236, EC 2.7.1.11). Catalysed by 6-phosphofructokinase 2: K426_10180, K426_26905.
D-Tagatose 6-phosphate <=> D-Tagatose 1,6-bisphosphate. CTP + D-Tagatose 6-phosphate <=> CDP + D-Tagatose 1,6-bisphosphate (R03237, EC 2.7.1.11). Catalysed by 6-phosphofructokinase 2: K426_10180, K426_26905.
D-Tagatose 6-phosphate <=> D-Tagatose 1,6-bisphosphate. UTP + D-Tagatose 6-phosphate <=> UDP + D-Tagatose 1,6-bisphosphate (R03238, EC 2.7.1.11). Catalysed by 6-phosphofructokinase 2: K426_10180, K426_26905.
D-Tagatose 6-phosphate <=> D-Tagatose 1,6-bisphosphate. ITP + D-Tagatose 6-phosphate <=> IDP + D-Tagatose 1,6-bisphosphate (R03239, EC 2.7.1.11). Catalysed by 6-phosphofructokinase 2: K426_10180, K426_26905.
D-Galactose => D-Galactono-1,4-lactone. D-Galactose + NAD+ <=> D-Galactono-1,4-lactone + NADH + H+ (R01094, EC 1.1.1.48). Catalysed by D-galactose 1-dehydrogenase: K426_04590, K426_16895.
D-Galactose => D-Galactono-1,4-lactone. D-Galactose + NADP+ <=> D-Galactono-1,4-lactone + NADPH + H+ (R01097, EC 1.1.1.48). Catalysed by D-galactose 1-dehydrogenase: K426_04590, K426_16895.
alpha-D-Glucose <=> alpha-D-Glucose 6-phosphate. ATP + alpha-D-Glucose <=> ADP + alpha-D-Glucose 6-phosphate (R01786, EC 2.7.1.2). Catalysed by glucokinase: K426_14205.
Sucrose => D-Glucose + D-Fructose. Sucrose + H2O <=> D-Fructose + D-Glucose (R00801, EC 3.2.1.20). Catalysed by alpha-glucosidase: K426_07150, K426_07155.
D-Glucose 1-phosphate <=> UDP-glucose. UTP + D-Glucose 1-phosphate <=> Diphosphate + UDP-glucose (R00289, EC 2.7.7.9). Catalysed by UTP--glucose-1-phosphate uridylyltransferase: K426_00365.
D-Glucose 1-phosphate <=> alpha-D-Glucose 6-phosphate (R00959, EC 5.4.2.2). Catalysed by phosphoglucomutase: K426_13590.
